One subsystem of AGORA2 Bacteroides neonati MS4, a genome-scale metabolic model of Bacteroides neonati MS4, version 2.01: 18 reactions and 5 genes.

reaction | equation | compartment | EC | gene rule | PMID
Chorismate pyruvate lyase | chorismate → 4-hydroxybenzoate + Pyruvate | cytosol | 4.1.3.40 | - | -
Hydroxybenzoate octaprenyltransferase | 4-hydroxybenzoate + all-trans-Octaprenyl diphosphate → 3-Octaprenyl-4-hydroxybenzoate + Diphosphate | cytosol | 2.5.1.39 | - | -
Octaprenyl-hydroxybenzoate decarboxylase | 3-Octaprenyl-4-hydroxybenzoate + H+ → 2-Octaprenylphenol + CO2 | cytosol | 4.1.1.- | - | -
2-Octaprenylphenol hydroxylase (anaerobic) | 2-Octaprenylphenol + 2 ATP + 3 H2O + NAD+ → 2-Octaprenyl-6-hydroxyphenol + 2 ADP + 3 H+ + NADH + 2 phosphate | cytosol | - | - | -
2-octaprenyl-6-hydroxyphenol methylase | 2-Octaprenyl-6-hydroxyphenol + S-Adenosyl-L-methionine → 2-Octaprenyl-6-methoxyphenol + S-Adenosyl-L-homocysteine + H+ | cytosol | 2.1.1.222, 2.1.1.64 | - | -
2-octaprenyl-6-methoxyphenol hydroxylase (anaerobic) | 2-Octaprenyl-6-methoxyphenol + 2 ATP + 3 H2O + NAD+ → 2-Octaprenyl-6-methoxy-1,4-benzoquinol + 2 ADP + 3 H+ + NADH + 2 phosphate | cytosol | 1.14.13.- | - | -
2-Octaprenyl-6-methoxy-benzoquinol methylase | 2-Octaprenyl-6-methoxy-1,4-benzoquinol + S-Adenosyl-L-methionine → 2-Octaprenyl-3-methyl-6-methoxy- 1,4-benzoquinol + S-Adenosyl-L-homocysteine + H+ | cytosol | 2.1.1.201 | - | -
2-Octaprenyl-3-methyl-6-methoxy-1,4-benzoquinol hydroxylase (anaerobic) | 2-Octaprenyl-3-methyl-6-methoxy- 1,4-benzoquinol + 2 ATP + 3 H2O + NAD+ → 2-Octaprenyl-3-methyl-5-hydroxy-6-methoxy-1,4-benzoquinol + 2 ADP + 3 H+ + NADH + 2 phosphate | cytosol | 1.14.13.- | - | -
3-Dimethylubiquinonol 3-methyltransferase | 2-Octaprenyl-3-methyl-5-hydroxy-6-methoxy-1,4-benzoquinol + S-Adenosyl-L-methionine → S-Adenosyl-L-homocysteine + H+ + Ubiquinol-8 | cytosol | 2.1.1.64 | - | -
isochorismate synthase | chorismate ⇌ Isochorismate | cytosol | 5.4.99.6 | TY03_RS04650 or TY03_RS04650 | -
2-succinyl-5-enolpyruvyl-6-hydroxy-3-cyclohexene-1-carboxylic-acid synthase | 2-Oxoglutarate + H+ + Isochorismate → 2-Succinyl-5-enolpyruvyl-6-hydroxy-3-cyclohexene-1-carboxylate + CO2 | cytosol | 2.2.1.9 | TY03_RS04645 | -
2-succinyl-6-hydroxy-2,4-cyclohexadiene-1-carboxylate synthase | 2-Succinyl-5-enolpyruvyl-6-hydroxy-3-cyclohexene-1-carboxylate → 2-Succinyl-6-hydroxy-2,4-cyclohexadiene-1-carboxylate + Pyruvate | cytosol | 4.2.99.20 | - | -
O-succinylbenzoate-CoA synthase | 2-Succinyl-6-hydroxy-2,4-cyclohexadiene-1-carboxylate → H2O + o-Succinylbenzoate | cytosol | 4.2.1.- | TY03_RS04635 | -
o-succinylbenzoate-CoA ligase | ATP + CoA + o-Succinylbenzoate → AMP + Diphosphate + O-Succinylbenzoyl-CoA | cytosol | 6.2.1.26 | TY03_RS04630 | -
1,4-dihydroxy-2-naphthoyl-CoA synthase | H+ + O-Succinylbenzoyl-CoA → 1,4-Dihydroxy-2-naphthoyl-CoA + H2O | cytosol | - | TY03_RS04640 | -
naphthoate synthase | O-Succinylbenzoyl-CoA → CoA + 1,4-Dihydroxy-2-naphthoate | cytosol | 4.1.3.36 | TY03_RS04640 | -
1,4-dihydroxy-2-naphthoate octaprenyltransferase | 1,4-Dihydroxy-2-naphthoate + H+ + all-trans-Octaprenyl diphosphate → 2-Demethylmenaquinol 8 + CO2 + Diphosphate | cytosol | 2.5.1.74 | - | -
S-adenosylmethione:2-demthylmenaquinole methyltransferase (menaquinone 8) | 2-Demethylmenaquinol 8 + S-Adenosyl-L-methionine → S-Adenosyl-L-homocysteine + H+ + Menaquinol 8 | cytosol | 2.1.1.163 | - | -

Genes: TY03_RS04640, TY03_RS04650, TY03_RS04645, TY03_RS04630, TY03_RS04635

Subsystem: Ubiquinone and other terpenoid-quinone biosynthesis